Organism: Oryza glaberrima
Source: OglaberrimaCyc enzyme list, placed on PMN pathways by enzyme name (computationally predicted pathway/genome database)

Reaction steps:
1. (2E,6E)-farnesyl diphosphate => (E,E)-α-farnesene + diphosphate (EC 4.2.3.46)
   no enzyme is linked to this step in the database
2. (2E,6E)-farnesyl diphosphate => (E)-β-farnesene + diphosphate (EC 4.2.3.47)
   enzyme: (E)-beta-farnesene synthase, encoded by ORGLA08G0035100, ORGLA08G0035300, ORGLA02G0136100
3. (2E,6E)-farnesyl diphosphate => (Z,E)-α-farnesene + diphosphate (EC 4.2.3)
   no enzyme is linked to this step in the database
   follows step 1

Genes (3): ORGLA08G0035100, ORGLA08G0035300, ORGLA02G0136100

This is the pathway farnesene biosynthesis

Identifier: PWY-5725
Pathway class: Generation of Precursor Metabolites and Energy; Sesquiterpenoid Biosynthesis
Linked pathways: (2E,6E)-farnesyl diphosphate -> trans, trans-farnesyl diphosphate biosynthesis
Evidence in the reference record: experimental
References: PMID 15918888

Summary (from the reference record of this pathway):
Farnesenes are a group of closely related sesquiterpenoids and occur as α- and β- isomers. The α-farnesene can exist in four isomeric forms, (E,E)-α-farnesene, (E,Z), (Z,Z), and (Z,E)-α-farnesene, of these, the most abundant one is (E,E)-alpha;-farnesene. (E,E)-α-farnesene is produced by a number of plant tissues in response to herbivory, wounding, pathogen and general defense [PMID 15896363] and it is emitted as an attractant in codling moth and is a sex pheromone in mice [PMID 1798765]. There is also evidence for differential levels of α-farnesene emissions from the flowers of various ecotypes of Arabidopsis, but it is unclear whether this is the E,E or E,Z form of the compound [PMID 15918888]. (E)-β-farnesene is regarded as an alarm pheromone of aphids and wild potato (S. barthaultii) releases this compound from its trichomes as a defense against aphids. This compound can also be detected in the set of volatiles emitted from Arabidopsis flowers [PMID 15918888]. Biosynthesis of (E,E)-α-farnesene has been extensively studied in apples as they result in a serious physiological condition called scald, affecting the commercial aspects of fruit storage and saleability [PMID 14740213]. Accumulation of (E,E)-α-farnesene is in the the epidermal and hypodermal cell layers of fruits, and high levels are reported in the epicuticular coating of scald-susceptible apples during the first weeks of storage [PMID 14740213]. Farnesenes are synthesized via the mevalonate pathway I through trans, trans-farnesyl diphosphate biosynthesis and the final rate limiting enzyme (farnesene synthase) converts (2E,6E)-farnesyl diphosphate into farnesene.
